# Protein homeostasis > ubiquitin-proteasome system > ubiquitin-fold protein conjugation > Cullin-based ubiquitylation complexes

Organism: Erigeron canadensis
Source: MapMan bin assignment (PLAZA 5.0)

Protein homeostasis > ubiquitin-proteasome system > ubiquitin-fold protein conjugation > Cullin-based ubiquitylation complexes > SKP1-CUL1-FBX (SCF) E3 ubiquitin ligase complexes (128):
ECA232G0059, ECA232G1145, ECA232G1469, ECA232G1511, ECA232G1645, ECA232G2215, ECA232G2507, ECA232G3205, ECA232G3954, ECA232G4348, ECA232G4489, ECA232G4708, ECA232G4918, ECA233G0766, ECA233G1015, ECA233G1489, ECA233G1576, ECA233G2013, ECA233G2074, ECA233G3199, ECA233G3236, ECA233G3336, ECA233G3632, ECA233G3708, ECA233G4681,
ECA233G4713, ECA233G5135, ECA233G5340, ECA233G5519, ECA233G5921, ECA234G0007, ECA234G0063, ECA234G0237, ECA234G0283, ECA234G0495, ECA234G0707, ECA234G0898, ECA234G0942, ECA234G0956, ECA234G0993, ECA234G1053, ECA234G1213, ECA234G1593, ECA234G2035, ECA234G2063, ECA234G2243, ECA234G2295, ECA234G2368, ECA234G2538, ECA234G2650,
ECA234G2880, ECA234G3099, ECA234G3225, ECA234G3416, ECA234G3632, ECA234G3874, ECA234G4374, ECA234G4497, ECA234G4570, ECA234G4600, ECA236G0440, ECA236G1198, ECA236G1408, ECA236G1444, ECA236G1522, ECA236G1843, ECA236G2003, ECA236G3319, ECA236G3892, ECA236G4173, ECA236G4568, ECA236G4598, ECA236G4790, ECA236G4850, ECA238G0128,
ECA238G0292, ECA238G0889, ECA238G1204, ECA238G1727, ECA238G1916, ECA238G2354, ECA238G2964, ECA238G3415, ECA238G3430, ECA238G3553, ECA238G3639, ECA238G4353, ECA238G4691, ECA240G0286, ECA240G0379, ECA240G0541, ECA240G3278, ECA240G3866, ECA240G4145, ECA240G4380, ECA246G0344, ECA246G0520, ECA246G1070, ECA246G1512, ECA246G1652,
ECA246G2082, ECA246G2185, ECA246G2645, ECA246G2827, ECA246G2895, ECA246G4363, ECA246G5064, ECA247G0468, ECA247G0686, ECA247G1008, ECA247G1311, ECA247G1358, ECA247G1977, ECA247G2388, ECA247G2431, ECA247G2495, ECA247G2602, ECA247G3046, ECA247G3259, ECA247G3296, ECA247G3492, ECA247G3585, ECA247G4082, ECA248G0357, ECA248G0397,
ECA248G0456, ECA248G0742, ECA248G2216

Protein homeostasis > ubiquitin-proteasome system > ubiquitin-fold protein conjugation > Cullin-based ubiquitylation complexes > CUL3-BTB E3 ubiquitin ligase complexes (34):
ECA246G1972, ECA233G2148, ECA234G2282, ECA240G2657, ECA246G2819, ECA238G3018, ECA238G3859, ECA247G2028, ECA233G3232, ECA248G3438, ECA238G2943, ECA234G1805, ECA232G2723, ECA246G0221, ECA236G2564, ECA248G3427, ECA236G2139, ECA234G3782, ECA238G0403, ECA232G2302, ECA246G5115, ECA234G1085, ECA238G2270, ECA240G2975, ECA240G1632,
ECA232G2556, ECA246G0852, ECA247G0011, ECA232G4152, ECA236G3690, ECA248G0393, ECA236G1975, ECA238G4586, ECA232G2000

Protein homeostasis > ubiquitin-proteasome system > ubiquitin-fold protein conjugation > Cullin-based ubiquitylation complexes > CUL4-DDB1 E3 ubiquitin ligase complexes (14):
- ECA236G2324
- ECA246G2521
- ECA234G1746
- ECA240G3895
- ECA233G0500
- ECA246G0543
- ECA234G2527
- ECA240G3643
- ECA234G0823
- ECA240G0013
- ECA248G2561
- ECA247G4144
- ECA236G0438
- ECA234G3468

Identifier: 19.2.2.8
Parent bin: Protein homeostasis > ubiquitin-proteasome system > ubiquitin-fold protein conjugation
Child terms with annotated genes: Protein homeostasis > ubiquitin-proteasome system > ubiquitin-fold protein conjugation > Cullin-based ubiquitylation complexes > SKP1-CUL1-FBX (SCF) E3 ubiquitin ligase complexes (128); Protein homeostasis > ubiquitin-proteasome system > ubiquitin-fold protein conjugation > Cullin-based ubiquitylation complexes > CUL3-BTB E3 ubiquitin ligase complexes (34); Protein homeostasis > ubiquitin-proteasome system > ubiquitin-fold protein conjugation > Cullin-based ubiquitylation complexes > CUL4-DDB1 E3 ubiquitin ligase complexes (14)
